O-glycan degradation in Bacteroides caccae ERR2221357
Subsystem of AGORA2 Bacteroides caccae ERR2221357, a genome-scale metabolic model of Bacteroides caccae ERR2221357, version 2.01. It holds 15 reactions.

1. Beta-galactosidase, mucin-type O-glycans, extracellular, periplasmatic
   F1alpha + Water → Core 6 + D-Galactose  (periplasm)

2. N-acetylglucosaminidase, mucin-type O-glycans, extracellular, periplasmatic
   Core 6 + Water → Tn antigen + N-acetyl-D-glucosamine  (periplasm)

3. N-acetylgalactosaminidase, mucin-type O-glycans, extracellular, periplasmatic
   Tn antigen + Water → protein-linked serine or threonine residue (O-glycosylation site) + N-acetyl-D-galactosamine  (periplasm)

4. Beta-galactosidase, mucin-type O-glycans, extracellular, periplasmatic
   Core 8 + Water → Tn antigen + D-Galactose  (periplasm)

5. N-acetylgalactosaminidase, mucin-type O-glycans, extracellular, periplasmatic
   Core 5 + Water → Tn antigen + N-acetyl-D-galactosamine  (periplasm)

6. N-acetylgalactosaminidase, mucin-type O-glycans, extracellular, periplasmatic
   Core 7 + Water → Tn antigen + N-acetyl-D-galactosamine  (periplasm)

7. N-acetylglucosaminidase, mucin-type O-glycans, extracellular, periplasmatic
   GlcNAc-alpha-1,4-Core 2 + Water → N-acetyl-D-glucosamine + Core 2  (periplasm)

8. N-acetylglucosaminidase, mucin-type O-glycans, extracellular, periplasmatic
   Core 2 + Water → T antigen (core 1) + N-acetyl-D-glucosamine  (periplasm)

9. Beta-galactosidase, mucin-type O-glycans, extracellular, periplasmatic
   T antigen (core 1) + Water → Tn antigen + D-Galactose  (periplasm)

10. N-acetylglucosaminidase, mucin-type O-glycans, extracellular, periplasmatic
   GlcNAc-alpha-1,4-Core 1 + Water → T antigen (core 1) + N-acetyl-D-glucosamine  (periplasm)

11. N-acetylglucosaminidase, mucin-type O-glycans, extracellular, periplasmatic
   Core 4 + Water → N-acetyl-D-glucosamine + Core 3  (periplasm)

12. N-acetylglucosaminidase, mucin-type O-glycans, extracellular, periplasmatic
   Core 3 + Water → Tn antigen + N-acetyl-D-glucosamine  (periplasm)

13. Sialidase, mucin-type O-glycans, extracellular, periplasmatic
   Water + sialyl-Tn antigen → Tn antigen + N-acetylneuraminate  (periplasm)

14. Sialidase, mucin-type O-glycans, extracellular, periplasmatic
   disialyl-T antigen + Water → N-acetylneuraminate + sialyl-T antigen  (periplasm)

15. Sialidase, mucin-type O-glycans, extracellular, periplasmatic
   Water + sialyl-T antigen → T antigen (core 1) + N-acetylneuraminate  (periplasm)